1-deoxy-D-xylulose 5-phosphate biosynthesis in Thermaerobacillus caldiproteolyticus

Class: Metabolic intermediate biosynthesis. Proteins placed by automatic annotation (unreviewed entries).

Sub-pathway: 1-deoxy-D-xylulose 5-phosphate from D-glyceraldehyde 3-phosphate and pyruvate
Step 1 of 1: 1-deoxy-D-xylulose-5-phosphate synthase (EC 2.2.1.7). Genes: dxs (HNR31_000165, A0A7W0BWY0)
  D-glyceraldehyde 3-phosphate + pyruvate + H(+) = 1-deoxy-D-xylulose 5-phosphate + CO2 [RHEA:12605]
